Pathway: MicroRNAs in cancer - Cebus imitator (Panamanian white-faced capuchin)
KEGG pathway cimi05206
Organism: Cebus imitator (Panamanian white-faced capuchin) (Eukaryotes > Animals > Mammals > Primates)
Genes are placed on KEGG's reference pathway by orthology. The organism may not use every step.
Class: Human Diseases > Cancer: overview

Genes
- WNT3 (108296722): proto-oncogene Wnt-3 [K00312]
- WNT3A (108306898): protein Wnt-3a [K00312]
- HMOX1 (108286315): heme oxygenase 1 [K00510; EC 1.14.14.18]
- DNMT1 (108283593): DNA (cytosine-5)-methyltransferase 1 isoform X1 [K00558; EC 2.1.1.37]
- PIK3CD (108286022): phosphatidylinositol 4,5-bisphosphate 3-kinase catalytic subunit delta isoform isoform X1 [K00922; EC 2.7.1.153]
- PIK3CA (108287732): phosphatidylinositol 4,5-bisphosphate 3-kinase catalytic subunit alpha isoform [K00922; EC 2.7.1.153]
- PIK3CB (108300786): phosphatidylinositol 4,5-bisphosphate 3-kinase catalytic subunit beta isoform isoform X1 [K00922; EC 2.7.1.153]
- PTEN (108309821): phosphatidylinositol 3,4,5-trisphosphate 3-phosphatase and dual-specificity protein phosphatase PTEN isoform X2 [K01110; EC 3.1.3.16, 3.1.3.48, 3.1.3.67]
- PLCG1 (108291487): 1-phosphatidylinositol 4,5-bisphosphate phosphodiesterase gamma-1 [K01116; EC 3.1.4.11]
- PLAU (108318551): urokinase-type plasminogen activator [K01348; EC 3.4.21.73]
- MMP9 (108313047): matrix metalloproteinase-9 [K01403; EC 3.4.24.35]
- GLS (108284076): glutaminase kidney isoform, mitochondrial [K01425; EC 3.5.1.2]
- 108307638: glutaminase liver isoform, mitochondrial-like isoform X1 [K01425; EC 3.5.1.2]
- GLS2 (108309784): glutaminase liver isoform, mitochondrial isoform X3 [K01425; EC 3.5.1.2]
- APC2 (108293133): adenomatous polyposis coli protein 2 [K02085]
- APC (108303383): adenomatous polyposis coli protein isoform X1 [K02085]
- CDK6 (108309877): cyclin-dependent kinase 6 isoform X1 [K02091; EC 2.7.11.22]
- BCL2 (108304605): apoptosis regulator Bcl-2 isoform X2 [K02161]
- CASP3 (108288114): caspase-3 isoform X2 [K02187; EC 3.4.22.56]
- 108310786: caspase-3-like [K02187; EC 3.4.22.56]
- FZD3 (108312490): frizzled-3 isoform X1 [K02329]
- MCL1 (108316470): induced myeloid leukemia cell differentiation protein Mcl-1 isoform X1 [K02539]
- NFKB1 (108289254): nuclear factor NF-kappa-B p105 subunit isoform X1 [K02580]
- NOTCH1 (108287313): neurogenic locus notch homolog protein 1 [K02599]
- PIK3R2 (108284538): phosphatidylinositol 3-kinase regulatory subunit beta [K02649]
- PIK3R1 (108295514): phosphatidylinositol 3-kinase regulatory subunit alpha isoform X1 [K02649]
- PIK3R3 (108312772): phosphatidylinositol 3-kinase regulatory subunit gamma isoform X1 [K02649]
- PRKCA (108281637): protein kinase C alpha type [K02677; EC 2.7.11.13]
- HRAS (108288791): GTPase HRas isoform X1 [K02833]
- SOS2 (108287976): son of sevenless homolog 2 isoform X1 [K03099]
- SOS1 (108293763): son of sevenless homolog 1 [K03099]
- PDGFA (108289011): platelet-derived growth factor subunit A isoform X1 [K04359]
- EGFR (108294535): epidermal growth factor receptor isoform X1 [K04361; EC 2.7.10.1]
- PDGFRA (108312367): platelet-derived growth factor receptor alpha [K04363; EC 2.7.10.1]
- GRB2 (108309416): growth factor receptor-bound protein 2 [K04364]
- RAF1 (108284634): RAF proto-oncogene serine/threonine-protein kinase isoform X1 [K04366; EC 2.7.11.1]
- 108282680: dual specificity mitogen-activated protein kinase kinase 1-like [K04368; EC 2.7.12.2]
- MAP2K2 (108288453): dual specificity mitogen-activated protein kinase kinase 2 [K04369; EC 2.7.12.2]
- MAPK1 (108296197): mitogen-activated protein kinase 1 [K04371; EC 2.7.11.24]
- MAPK3 (108296669): mitogen-activated protein kinase 3 [K04371; EC 2.7.11.24]
- MYC (108283896): myc proto-oncogene protein [K04377]
- 108304261: stathmin-like [K04381]
- STMN1 (108308703): stathmin isoform X1 [K04381]
- CRKL (108296215): crk-like protein [K04438]
- CRK (108313339): adapter molecule crk isoform X1 [K04438]
- RPS6KA5 (108316813): ribosomal protein S6 kinase alpha-5 isoform X1 [K04445; EC 2.7.11.1]
- TP53 (108306559): cellular tumor antigen p53 isoform X1 [K04451]
- MAPK7 (108293479): mitogen-activated protein kinase 7 isoform X1 [K04464; EC 2.7.11.24]
- CREBBP (108286559): CREB-binding protein isoform X1 [K04498; EC 2.3.1.48]
- EP300 (108290506): histone acetyltransferase p300 isoform X1 [K04498; EC 2.3.1.48]
- CCND1 (108294139): G1/S-specific cyclin-D1 [K04503]
- 108296753: transforming protein RhoA [K04513]
- ROCK1 (108282896): rho-associated protein kinase 1 isoform X1 [K04514; EC 2.7.11.39]
- BMPR2 (108310049): bone morphogenetic protein receptor type-2 [K04671; EC 2.7.11.30]
- STAT3 (108289826): signal transducer and activator of transcription 3 isoform X1 [K04692]
- SOCS1 (108312172): suppressor of cytokine signaling 1 [K04694]
- PIM1 (108299974): serine/threonine-protein kinase pim-1 [K04702; EC 2.7.11.1]
- ATM (108316892): serine-protein kinase ATM [K04728; EC 2.7.11.1]
- ERBB2 (108281617): receptor tyrosine-protein kinase erbB-2 isoform X1 [K05083; EC 2.7.10.1]
- ERBB3 (108309759): receptor tyrosine-protein kinase erbB-3 [K05084; EC 2.7.10.1]
- PDGFRB (108306401): platelet-derived growth factor receptor beta [K05089; EC 2.7.10.1]
- FGFR3 (108311571): fibroblast growth factor receptor 3 isoform X1 [K05094; EC 2.7.10.1]
- MET (108308984): hepatocyte growth factor receptor isoform X1 [K05099; EC 2.7.10.1]
- VEGFA (108317142): vascular endothelial growth factor A isoform X1 [K05448]
- EFNA3 (108292473): ephrin-A3 isoform X1 [K05462]
- EFNA4 (108292474): ephrin-A4 isoform X1 [K05462]
- EFNA1 (108292476): ephrin-A1 [K05462]
- EFNA5 (108303410): ephrin-A5 isoform X1 [K05462]
- ABCB1 (108309914): ATP-dependent translocase ABCB1 [K05658; EC 7.6.2.2]
- ABCC1 (108307652): multidrug resistance-associated protein 1 [K05665; EC 7.6.2.3]
- PAK4 (108287866): serine/threonine-protein kinase PAK 4 isoform X1 [K05734; EC 2.7.11.1]
- RDX (108316930): radixin isoform X1 [K05762]
- PLCG2 (108313460): 1-phosphatidylinositol 4,5-bisphosphate phosphodiesterase gamma-2 isoform X1 [K05859; EC 3.1.4.11]
- CDC25B (108286779): M-phase inducer phosphatase 2 isoform X1 [K05866; EC 3.1.3.48]
- CDC25C (108284257): M-phase inducer phosphatase 3 isoform X1 [K05867; EC 3.1.3.48]
- 108297658: LOW QUALITY PROTEIN: M-phase inducer phosphatase 3-like [K05867; EC 3.1.3.48]
- HDAC1 (108303947): histone deacetylase 1 [K06067; EC 3.5.1.98]
- HDAC2 (108306044): histone deacetylase 2 [K06067; EC 3.5.1.98]
- 108293330: tenascin [K06252]
- TNXB (108299803): tenascin-X [K06252]
- TNR (108305347): tenascin-R isoform X1 [K06252]
- TNN (108305357): tenascin-N [K06252]
- TNC (108305511): tenascin [K06252]
- CD44 (108305762): CD44 antigen isoform X2 [K06256]
- SHC1 (108292463): SHC-transforming protein 1 isoform X1 [K06279]
- ITGA5 (108284916): integrin alpha-5 [K06484]
- ITGB3 (108318297): integrin beta-3 [K06493]
- ABL1 (108282994): tyrosine-protein kinase ABL1 isoform X1 [K06619; EC 2.7.10.2]
- E2F3 (108314944): transcription factor E2F3 isoform X3 [K06620]
- CDKN2A (108316279): cyclin-dependent kinase inhibitor 2A isoform X2 [K06621]
- CDKN1B (108304025): cyclin-dependent kinase inhibitor 1B [K06624]
- CDKN1A (108299987): cyclin-dependent kinase inhibitor 1 [K06625]
- CCNE1 (108283527): G1/S-specific cyclin-E1 isoform X1 [K06626]
- 108301073: G1/S-specific cyclin-E1-like [K06626]
- CCNE2 (108310921): G1/S-specific cyclin-E2 [K06626]
- MDM2 (108300229): E3 ubiquitin-protein ligase Mdm2 isoform X1 [K06643; EC 2.3.2.27]
- CDC25A (108305295): M-phase inducer phosphatase 1 [K06645; EC 3.1.3.48]
- IRS2 (108284872): insulin receptor substrate 2 [K07187]
- MTOR (108285700): serine/threonine-protein kinase mTOR [K07203; EC 2.7.11.1]
- RPTOR (108301563): regulatory-associated protein of mTOR [K07204]
- IKBKB (108316185): inhibitor of nuclear factor kappa-B kinase subunit beta isoform X1 [K07209; EC 2.7.11.10]
- CYP1B1 (108293778): cytochrome P450 1B1 isoform X1 [K07410; EC 1.14.14.1]
- CYP24A1 (108281352): 1,25-dihydroxyvitamin D(3) 24-hydroxylase, mitochondrial [K07436; EC 1.14.15.16]
- VIM (108305230): vimentin [K07606]
- KRAS (108300272): GTPase KRas isoform X2 [K07827]
- 108289201: GTPase NRas-like [K07828]
- NRAS (108301162): GTPase NRas isoform X2 [K07828]
- MMP16 (108288711): matrix metalloproteinase-16 [K07996; EC 3.4.24.-]
- EZR (108311104): ezrin isoform X1 [K08007]
- DDIT4 (108318076): DNA damage-inducible transcript 4 protein [K08270]
- ST14 (108300887): suppressor of tumorigenicity 14 protein [K08670; EC 3.4.21.109]
- HMGA2 (108294104): high mobility group protein HMGI-C isoform X2 [K09283]
- HOXD10 (108311023): homrobox protein Hox-D10 [K09295]
- ZEB1 (108309209): zinc finger E-box-binding homeobox 1 isoform X1 [K09299]
- E2F2 (108308638): transcription factor E2F2 [K09389]
- RASSF1 (108317355): Ras association domain-containing protein 1 [K09850]
- MDM4 (108302038): protein Mdm4 isoform X2 [K10127]
- SERPINB5 (108304614): serpin B5 [K10139]
- CCNG1 (108308586): cyclin-G1 [K10145]
- TP63 (108318520): tumor protein p63 [K10149]
- CCND2 (108316314): G1/S-specific cyclin-D2 [K10151]
- TPM1 (108287661): tropomyosin alpha-1 chain isoform X20 [K10373]
- UBE2I (108290898): SUMO-conjugating enzyme UBC9 [K10577]
- 108311790: ubiquitin-conjugating enzyme E2 I [K10577]
- BRCA1 (108289781): breast cancer type 1 susceptibility protein isoform X1 [K10605; EC 2.3.2.27]
- HDAC5 (108294282): histone deacetylase 5 [K11406; EC 3.5.1.98]
- HDAC4 (108310700): histone deacetylase 4 isoform X1 [K11406; EC 3.5.1.98]
- SIRT1 (108285090): NAD-dependent protein deacetylase sirtuin-1 [K11411; EC 2.3.1.286]
- EZH2 (108285619): histone-lysine N-methyltransferase EZH2 isoform X1 [K11430; EC 2.1.1.356]
- BMI1 (108291478): polycomb complex protein BMI-1 [K11459]
- DICER1 (108304125): endoribonuclease Dicer [K11592; EC 3.1.26.-]
- PTGS2 (108301379): prostaglandin G/H synthase 2 [K11987; EC 1.14.99.1]
- TRIM71 (108299424): E3 ubiquitin-protein ligase TRIM71 [K12035; EC 2.3.2.27]
- MARCKS (108306045): myristoylated alanine-rich C-kinase substrate [K12561]
- HNRNPK (108289192): heterogeneous nuclear ribonucleoprotein K isoform X1 [K12886]
- 108302972: heterogeneous nuclear ribonucleoprotein K-like [K12886]
- TGFB2 (108302657): transforming growth factor beta-2 proprotein isoform X1 [K13376]
- SLC7A1 (108310446): solute carrier family 7 (cationic amino acid transporter), member 1 [K13863]
- BAK1 (108300037): bcl-2 homologous antagonist/killer [K14021]
- SLC45A3 (108302063): solute carrier family 45 member 3 [K15379]
- IRS1 (108304802): insulin receptor substrate 1 [K16172]
- BCL2L11 (108318653): bcl-2-like protein 11 isoform X1 [K16341]
- THBS1 (108306127): thrombospondin-1 [K16857]
- PDCD4 (108283362): programmed cell death protein 4 [K16865]
- TIMP3 (108309807): metalloproteinase inhibitor 3 [K16866]
- SPRY2 (108285563): protein sprouty homolog 2 [K17383]
- PDGFB (108315299): platelet-derived growth factor subunit B isoform X1 [K17386]
- KIF23 (108303006): kinesin-like protein KIF23 [K17387]
- CDCA5 (108310257): sororin [K17390]
- IGF2BP1 (108312264): insulin-like growth factor 2 mRNA-binding protein 1 isoform X1 [K17391]
- DNMT3A (108303286): DNA (cytosine-5)-methyltransferase 3A isoform X1 [K17398; EC 2.1.1.37]
- ZFPM2 (108304683): zinc finger protein ZFPM2 [K17442]
- SHC4 (108315604): SHC-transforming protein 4 [K17449]
- E2F1 (108292968): transcription factor E2F1 [K17454]
- BMF (108306136): Bcl-2-modifying factor [K17460]
- RECK (108314267): reversion-inducing-cysteine-rich protein with kazal motifs [K17461]
- PRKCE (108292079): protein kinase C epsilon type isoform X1 [K18050; EC 2.7.11.13]
- PRKCB (108308532): protein kinase C beta type isoform X1 [K19662; EC 2.7.11.13]
- PRKCG (108282129): protein kinase C gamma type [K19663; EC 2.7.11.13]
- 108299168: neurogenic locus notch homolog protein 2-like [K20994]
- NOTCH3 (108296607): neurogenic locus notch homolog protein 3 isoform X1 [K20995]
- NOTCH4 (108300104): neurogenic locus notch homolog protein 4 isoform X1 [K20996]
- FSCN1 (108308134): fascin [K23551]
- ZEB2 (108300376): zinc finger homeobox protein 2 [K23560]
- SOX4 (108314942): transcription factor SOX4 (SOX group C) [K23581]
- FOXP1 (108314081): forkhead box protein P1 [K23582]
